One subsystem of AGORA2 Yersinia kristensenii Y231, a genome-scale metabolic model of Yersinia kristensenii Y231, version 2.01: 7 reactions and 7 genes.

- D-Fructose 1-phosphate ⇌ Dihydroxyacetone phosphate + D-Glyceraldehyde in the cytosol. D-Fructose 1-Phosphate D-Glyceraldehyde-3-Phosphate-Lyase (EC 4.1.2.13), encoded by Yersinia_kristensenii_Y231__.RAST.CDS.3488.
- ATP + D-Mannose → ADP + H+ + D-Mannose 6-phosphate in the cytosol. Hexokinase (D-Mannose:ATP) (EC 2.7.1.1, 2.7.1.7), no gene assigned.
- D-Mannose 6-phosphate ⇌ D-Fructose 6-phosphate in the cytosol. Mannose-6-Phosphate Isomerase (EC 5.3.1.8), encoded by Yersinia_kristensenii_Y231__.RAST.CDS.469.
- D-Mannitol 1-phosphate + NAD+ ⇌ D-Fructose 6-phosphate + H+ + NADH in the cytosol. mannitol-1-phosphate 5-dehydrogenase (EC 1.1.1.17), encoded by Yersinia_kristensenii_Y231__.RAST.CDS.2541.
- NAD+ + D-Sorbitol 6-phosphate ⇌ D-Fructose 6-phosphate + H+ + NADH in the cytosol. sorbitol-6-phosphate dehydrogenase (EC 1.1.1.140), encoded by Yersinia_kristensenii_Y231__.RAST.CDS.1703 or Yersinia_kristensenii_Y231__.RAST.CDS.1434.
- NADPH + L-Sorbose 1-phosphate ⇌ NADP+ + D-Sorbitol 6-phosphate in the cytosol. L-sorbose 1-phosphate reductase (EC 1.1.1.-), encoded by Yersinia_kristensenii_Y231__.RAST.CDS.1708.
- D-glucose ⇌ D-Fructose in the cytosol. xylose isomerase (EC 5.3.1.5), encoded by Yersinia_kristensenii_Y231__.RAST.CDS.2516.

Subsystem: Fructose and mannose metabolism